# Protein homeostasis > ubiquitin-proteasome system > membrane-associated protein degradation > ER-associated protein degradation (ERAD) > HRD1 E3 ubiquitin ligase complex > associated plant-specific component PAWH

Organism: Allium sativum
Source: MapMan bin assignment (PLAZA 5.0)

Genes assigned to this bin (4):
Asa6G04931, Asa6G00709, Asa6G03342, Asa6G04205

Identifier: 19.2.4.2.1.6
Parent bin: Protein homeostasis > ubiquitin-proteasome system > membrane-associated protein degradation > ER-associated protein degradation (ERAD) > HRD1 E3 ubiquitin ligase complex
